Escherichia sp. SCLE84

Carbohydrate-active enzymes of this genome, by CAZy family (locus or protein name [GenBank protein]).
Taxonomy ID: 2725997
Lineage: cellular organisms; Bacteria; Pseudomonadati; Pseudomonadota; Gammaproteobacteria; Enterobacterales; Enterobacteriaceae; Escherichia; unclassified Escherichia
Glycoside Hydrolases (GH) in 57 proteins; GlycosylTransferases (GT) in 44 proteins; Carbohydrate Esterases (CE) in 6 proteins; Carbohydrate-Binding Modules (CBM) in 8 proteins

GH1
  HGD79_20120 (BglA) [QJC48803.1]
  HGD79_15770 (BglB) [QJC47986.1]
  HGD79_21145 (AscB) [QJC48985.1]
  HGD79_03610 [QJC45785.1]
GH2
  HGD79_19170 (EbgA) [QJC48625.1]
  HGD79_10140 (LacZ) [QJC46971.1]
  HGD79_02995 (UidA) [QJC45672.1]
GH3
  HGD79_24080 (BglX) [QJC49524.1]
  HGD79_05565 (NagZ) [QJC46137.1]
GH4
  HGD79_13450 (MelA) [QJC47576.1]
  HGD79_02390 (CelF) [QJC45562.1]
GH8
  HGD79_16925 (BcsZ) [QJC48203.1]
GH13
  HGD79_16680 (MalS) [QJC48159.1]
  HGD79_12835 (TreC) [QJC47462.1]
  HGD79_04590 (YcjM) [QJC45965.1]
  HGD79_01205 (AmyA) [QJC45340.1]
GH23
  HGD79_22080 (MltF) [QJC49150.1]
  HGD79_19780 (MltC) [QJC49742.1]
  HGD79_12115 (SltY) [QJC47327.1]
  HGD79_16200 [QJC48066.1]
  HGD79_05220 (EmtA) [QJC46074.1]
GH23+CBM50+CBM50
  HGD79_11015 (MltD) [QJC47128.1]
GH24
  HGD79_07345 [QJC46463.1]
  HGD79_09060 (RrrD) [QJC46772.1]
  HGD79_13940 (RrrD) [QJC47669.1]
  HGD79_03350 [QJC45738.1]
GH25
  HGD79_24230 [QJC49552.1]
GH31
  HGD79_16115 (YicI) [QJC48050.1]
  HGD79_14980 (YihQ) [QJC47849.1]
GH32
  HGD79_23045 [QJC49327.1]
  HGD79_06140 [QJC46236.1]
GH36
  HGD79_06150 [QJC46238.1]
GH37
  HGD79_16985 (TreF) [QJC48215.1]
  HGD79_05200 (TreA) [QJC46070.1]
GH38
  HGD79_08060 (MngB) [QJC46593.1]
GH63
  HGD79_19150 (YgjK) [QJC48621.1]
GH65
  HGD79_04555 (YcjT) [QJC45958.1]
GH73
  HGD79_05690 (FlgJ) [QJC46162.1]
GH77
  HGD79_17550 (MalQ) [QJC48320.1]
GH102
  HGD79_20615 (MltA) [QJC48884.1]
GH103
  HGD79_21220 (MltB) [QJC48999.1]
GH104
  HGD79_21700 [QJC49083.1]
  HGD79_10615 [QJC47056.1]
  HGD79_00055 [QJC45142.1]
GH186
  HGD79_05850 (MdoG) [QJC49640.1]
  HGD79_04190 (OpgD) [QJC45886.1]
GHnc
  HGD79_16685 [QJC48160.1]
  HGD79_25700 [QJC50022.1]
  HGD79_20405 [QJC48849.1]
  HGD79_26125 [QJC50093.1]
  HGD79_21435 (fragment) [QJC49760.1]
  HGD79_05615 (YceG) [QJC46147.1]
GT1
  HGD79_00415 (fragment) [QJC45206.1]
  HGD79_00410 (fragment) [QJC45205.1]
GT2
  HGD79_16430 (WaaH) [QJC48112.1]
  HGD79_16915 (BcsA) [QJC48201.1]
  HGD79_23520 (ArnC) [QJC49418.1]
  HGD79_10060 [QJC46957.1]
  HGD79_16390 [QJC48104.1]
  HGD79_06280 (PgaC) [QJC46262.1]
  HGD79_06175 (PgaC) [QJC46242.1]
  HGD79_00320 (WcaE) [QJC45189.1]
  HGD79_00300 (WcaA) [QJC45185.1]
  HGD79_05845 (MdoH) [QJC46192.1]
GT4
  HGD79_16360 [QJC48098.1]
  HGD79_00375 (WcaL) [QJC45198.1]
  HGD79_00470 [QJC45216.1]
  HGD79_00475 [QJC45217.1]
  HGD79_00345 (WcaI) [QJC45193.1]
  HGD79_00405 [QJC45204.1]
GT4+GT4+GT4
  HGD79_00465 [QJC45215.1]
GT5
  HGD79_17475 (GlgA) [QJC48307.1]
GT8
  HGD79_16385 [QJC48103.1]
  HGD79_16375 [QJC48101.1]
  HGD79_16370 (WaaO) [QJC48100.1]
GT9
  HGD79_16405 (RfaF) [QJC48107.1]
  HGD79_16355 (RfaQ) [QJC48097.1]
  HGD79_16400 (RfaC) [QJC48106.1]
GT19
  HGD79_11170 (LpxB) [QJC47153.1]
GT20
  HGD79_01600 (OtsA) [QJC45411.1]
GT26
  HGD79_15390 (RffM) [QJC47919.1]
GT28
  HGD79_11615 (MurG) [QJC47238.1]
GT30
  HGD79_16350 (WaaA) [QJC48096.1]
GT35
  HGD79_17545 (MalP) [QJC48319.1]
  HGD79_17480 (GlgP) [QJC48308.1]
GT51
  HGD79_22275 (PbpC) [QJC49189.1]
  HGD79_11330 (MrcB) [QJC47182.1]
  HGD79_18485 (MtgA) [QJC48495.1]
  HGD79_17650 (MrcA) [QJC48340.1]
GT56
  HGD79_15400 (RffT) [QJC47921.1]
GT83
  HGD79_23505 (ArnT) [QJC49415.1]
GT119
  HGD79_08515 (MrdB) [QJC46670.1]
  HGD79_11620 (FtsW) [QJC47239.1]
GT120
  HGD79_15395 (WzyE) [QJC47920.1]
GT121
  HGD79_16395 [QJC48105.1]
GTnc
  HGD79_00310 (WcaC) [QJC45187.1]
CE4+GH153
  HGD79_06275 (PgaB) [QJC46261.1]
  HGD79_06180 (PgaB) [QJC46243.1]
CE8
  HGD79_07855 [QJC46561.1]
CE9
  HGD79_18855 (NagA) [QJC48565.1]
  HGD79_08320 (NagA) [QJC46639.1]
CE11
  HGD79_11585 (LpxC) [QJC47232.1]
CBM34+GH13
  HGD79_09875 (MalZ) [QJC46923.1]
CBM48+GH13
  HGD79_17460 (GlgB) [QJC48304.1]
  HGD79_17465 (GlgX) [QJC48305.1]
CBM50
  HGD79_20310 [QJC48838.1]
  HGD79_21400 (KbP) [QJC49030.1]
  HGD79_20980 (NlpD) [QJC48955.1]
  HGD79_01795 (MepM) [QJC45448.1]